Teichoic acid biosynthesis - Pseudoalteromonas sp. MT33b
KEGG pathway psmb00552
Organism: Pseudoalteromonas sp. MT33b (Prokaryotes > Bacteria > other Gammaproteobacteria > Pseudoalteromonas)
Derived from the reference map by orthology, which does not show that the pathway is active here.
Class: Metabolism > Glycan biosynthesis and metabolism

Teichoic acids (TAs) are a class of cell surface glycopolymers found in the cell wall of Gram-positive bacteria. They are anionic polymers consisting of glycerol phosphate (GroP) or ribitol phosphate (RboP) repeat units linked by phosphodiester bonds. There are two types of teichoic acids: wall teichoic acid (WTA), which is attached to peptidoglycan by a disaccharide linkage unit, and lipoteichoic acid (LTA), which is attached to the plasma membrane by the Glc-DAG anchor. The repat units of both WTA and LTA may further be modified by glycosyl residues and/or D-alanine esters, generating structural variations.

## Reactions
  Choline => Choline phosphate. ATP + Choline <=> ADP + Choline phosphate (R01021, EC 2.7.1.32). Catalysed by choline kinase: H3302_13655.
  di-trans,poly-cis-Undecaprenyl diphosphate => di-trans,poly-cis-Undecaprenyl phosphate. di-trans,poly-cis-Undecaprenyl diphosphate + H2O <=> di-trans,poly-cis-Undecaprenyl phosphate + Orthophosphate (R05627, EC 3.6.1.27). Catalysed by undecaprenyl-diphosphatase: H3302_02925; undecaprenyl-diphosphatase: H3302_14120.
  UDP-N-acetyl-alpha-D-glucosamine => UDP-2-acetamido-4-dehydro-2,6-dideoxyglucose. UDP-N-acetyl-alpha-D-glucosamine <=> UDP-2-acetamido-4-dehydro-2,6-dideoxyglucose + H2O (R10266, EC 4.2.1.135). Catalysed by UDP-N-acetylglucosamine 4,6-dehydratase: H3302_14255.

## Compounds on the reference map, across all species
UDP-N-acetyl-alpha-D-glucosamine; Choline; D-Alanine; CDP-choline; Phosphatidylglycerol; CDP-glycerol; Choline phosphate; 1,2-Diacyl-sn-glycerol; CDP-ribitol; di-trans,poly-cis-Undecaprenyl diphosphate; UDP-2-acetamido-4-dehydro-2,6-dideoxyglucose; di-trans,poly-cis-Undecaprenyl phosphate; N-Acetyl-beta-D-mannosaminyl-(1->4)-N-acetyl-alpha-D-glucosaminyl-diphospho-ditrans,octacis-undecaprenol; UDP-D-glucose; UDP-D-galactose; UDP-N-acetyl-D-glucosamine; UDP-N-acetyl-D-galactosamine; UDP-N-acetyl-D-mannosamine; beta-GlcNAc-P-undecaprenol; N-Acetyl-alpha-D-glucosaminyl-diphospho-ditrans,octacis-undecaprenol; 4-O-[(2R)-1-Glycerophospho]-N-acetyl-beta-D-mannosaminyl-(1->4)-N-acetyl-alpha-D-glucosaminyl-diphospho-ditrans,octacis-undecaprenol; PolyGroP-WTA; alpha-Glycosylated WTA; Und-PP-GlcNAc-ManNAc-GroP-RboP; PolyRboP-WTA; beta-Glycosylated WTA; (Ala)1 (Glc)1 (GlcNAc)1 (Gro)1 (ManNAc)1 (Rib-ol)2 (*)1 (P)3 (PP-Und)1; (GlcNAc)1 (Gro)2 (ManNAc)1 (P)2 (PP-Und)1; (GlcNAc)1 (Gro)2 (ManNAc)1 (Rib-ol)1 (*)1 (P)3 (PP-Und)1; alpha-O-GlcNAcylated WTA; (Ala)1 (GlcNAc)2 (Gro)2 (ManNAc)1 (Rib-ol)1 (*)1 (P)3 (PP-Und)1; beta-O-GlcNAcylated WTA; (Ala)1 (GlcNAc)2 (Gro)2 (ManNAc)1 (Rib-ol)1 (*)1 (P)3 (PP-Und)1; (GlcNAc)2 (Gro)2 (ManNAc)1 (Rib-ol)1 (*)1 (P)3 (PP-Und)1; (Ala)1 (GlcNAc)2 (Gro)2 (ManNAc)1 (Rib-ol)1 (*)1 (P)3 (PP-Und)1; (Ala)1 (Glc)1 (GlcNAc)1 (Gro)2 (ManNAc)1 (*)1 (P)2 (PP-Und)1; beta-Glc-DAG; Glc2-DAG; GroP-Glc2DAG; Polyglycerolphosphate lipoteichoic acid; (DAG)1 (Glc)2 (GlcNAc)1 (Gro)2 (*)1 (P)2; (Ala)1 (DAG)1 (Glc)2 (GlcNAc)1 (Gro)2 (*)1 (P)2; alpha-Glc-DAG; GalGlc-DAG; GroP-Gal-Glc-DAG; Polyglycerolphosphate lipoteichoic acid; Und-P-Gal; (DAG)1 (Gal)2 (Glc)1 (Gro)2 (*)1 (P)2; (Ala)1 (DAG)1 (Gal)2 (Glc)1 (Gro)2 (*)1 (P)2; UDP-AATGal; (FucNAc4N)1 (PP-Und)1; (FucNAc4N)1 (Glc)1 (PP-Und)1; (FucNAc4N)1 (Glc)1 (Rib-ol)1 (P)1 (PP-Und)1; (FucNAc4N)1 (GalNAc)1 (Glc)1 (Rib-ol)1 (P)1 (PP-Und)1; (FucNAc4N)1 (GalNAc)2 (Glc)1 (Rib-ol)1 (P)1 (PP-Und)1; (Cho)1 (FucNAc4N)1 (GalNAc)2 (Glc)1 (Rib-ol)1 (P)2 (PP-Und)1; (Cho)2 (FucNAc4N)1 (GalNAc)2 (Glc)1 (Rib-ol)1 (P)3 (PP-Und)1; (Cho)4 (FucNAc4N)2 (GalNAc)4 (Glc)2 (Rib-ol)2 (*)1 (P)6 (PP-Und)1; (Cho)4 (DAG)1 (FucNAc4N)2 (GalNAc)4 (Glc)3 (Rib-ol)2 (*)1 (P)6

## Related pathways
  Glycerolipid metabolism; Terpenoid backbone biosynthesis
